A KEGG organism pathway
Organism: Paraburkholderia sprentiae (Prokaryotes > Bacteria > Betaproteobacteria > Paraburkholderia)
Projected from a reference pathway through KEGG orthologs, so not all of it need apply to this organism.

Genes
BJG93_15005: D-alanine--D-alanine ligase [K01921; EC 6.3.2.4]
BJG93_00035: D-alanine--D-alanine ligase [K01921; EC 6.3.2.4]
alr (BJG93_03480): alanine racemase [K01775; EC 5.1.1.1]
murF (BJG93_14975): UDP-N-acetylmuramoyl-tripeptide--D-alanyl-D-alanine ligase [K01929; EC 6.3.2.10]
mraY (BJG93_14980): phospho-N-acetylmuramoyl-pentapeptide-transferase [K01000; EC 2.7.8.13]
murG (BJG93_14995): undecaprenyldiphospho-muramoylpentapeptide beta-N-acetylglucosaminyltransferase [K02563; EC 2.4.1.227]

Name of this pathway: Vancomycin resistance - Paraburkholderia sprentiae
KEGG pathway pspw01502
Class: Human Diseases > Drug resistance: antimicrobial
